avenacin biosynthesis, initial reactions

Organism: Hordeum vulgare subsp. vulgare
Source: BarleyCyc enzyme list, placed on PMN pathways by enzyme name (computationally predicted pathway/genome database)

Steps:
1. (3S)-2,3-epoxy-2,3-dihydrosqualene => β-amyrin (EC 5.4.99.39; RXN-7570)
   enzyme: beta-amyrin synthase, encoded by HORVU.MOREX.r3.7HG0745810
2. (3S)-2,3-epoxy-2,3-dihydrosqualene => cycloartenol (EC 5.4.99.8; CYCLOARTENOL-SYNTHASE-RXN)
   enzyme: cycloartenol synthase, encoded by HORVU.MOREX.r3.6HG0557230, HORVU.MOREX.r3.6HG0557340

Genes (3): HORVU.MOREX.r3.7HG0745810, HORVU.MOREX.r3.6HG0557230, HORVU.MOREX.r3.6HG0557340

Identifier: PWY-6115
Pathway class: Triterpenoid Biosynthesis
Linked pathways: cycloartenol -> phytosterol biosynthesis (plants); (3S)-2,3-epoxy-2,3-dihydrosqualene -> epoxysqualene biosynthesis
Evidence in the reference record: computational

Summary (from the reference record of this pathway):
avenacin is a antifungal saponins in which the aglycones are β-amyrin-derived pentacyclic triterpenoids esterified with either N-methylanthranilic acid or benzoic acid, and the sugar unit is a branched trisaccharide. They are found exclusively in Avena oat roots and have been implicated in the resistance of Avena seedlings to the fungal soil pathogen Gaeumannomyces graminis var. tritici, the causal agent of `take-all' disease of wheat and barley. The pentacyclic triterpenoid part of the avenacins, in common with the tetracyclic triterpenoid ring system of the phytosterols and their conjugates, is formed from mevalonic acid by way of isopentenyl diphosphate, farnesyl diphosphate and 2,3-oxidosqualene. The avenacin and phytosterol pathways then diverge with the cyclization of (3S)-2,3-epoxy-2,3-dihydrosqualene to form the β-amyrin needed for avenacin biosynthesis and the cycloartenol needed for phytosterol biosynthesis. The formation of avenacin from β-amyrin requires: (i) extensive oxyfunctionalization of the pentacyclic triterpenoid nucleus of b- amyrin, (ii) esterification of the partly or fully functionalized β-amyrin nucleus with either N-methylanthranilic acid, avenacin A-1 and B-1 or benzoic acid avenacin A-2 and B-2 [PMID 10872206].
